A KEGG organism pathway
Organism: Lentzea xerophila (Prokaryotes > Bacteria > Actinomycetota > Lentzea)
Derived from the reference map by orthology, which does not show that the pathway is active here.
Only part of this genome's gene assignments is listed here.

## Reactions
Cholesterol => Cholest-4-en-3-one. Cholesterol + Oxygen <=> Cholest-4-en-3-one + Hydrogen peroxide (R01459, EC 1.1.3.6). Catalysed by cholesterol oxidase: ACRSBM_13955.
3-[(3aS,4S,7aS)-7a-Methyl-1,5-dioxo-octahydro-1H-inden-4-yl]propanoate => 3-[(3aS,4S,7aS)-7a-Methyl-1,5-dioxo-octahydro-1H-inden-4-yl]propanoyl-CoA. ATP + 3-[(3aS,4S,7aS)-7a-Methyl-1,5-dioxo-octahydro-1H-inden-4-yl]propanoate + CoA <=> AMP + Diphosphate + 3-[(3aS,4S,7aS)-7a-Methyl-1,5-dioxo-octahydro-1H-inden-4-yl]propanoyl-CoA (R10769, EC 6.2.1.41). Catalysed by HIP---CoA ligase: ACRSBM_19075.
(2E)-3-[(3aS,4S,5R,7aS)-5-Hydroxy-7a-methyl-1-oxooctahydro-1H-inden-4-yl]prop-2-enoyl-CoA => 3-[(3aS,4S,5R,7aS)-5-Hydroxy-7a-methyl-1-oxooctahydro-1H-inden-4-yl]-3-hydroxypropanoyl-CoA. (2E)-3-[(3aS,4S,5R,7aS)-5-Hydroxy-7a-methyl-1-oxooctahydro-1H-inden-4-yl]prop-2-enoyl-CoA + H2O <=> 3-[(3aS,4S,5R,7aS)-5-Hydroxy-7a-methyl-1-oxooctahydro-1H-inden-4-yl]-3-hydroxypropanoyl-CoA (R13477, EC 4.2.1.-). Catalysed by enoyl-CoA hydratase: ACRSBM_14470.
(3aS,4S,5R,7aS)-5-Hydroxy-7a-methyl-1-oxooctahydro-1H-indene-4-carboxyl-CoA <=> (7aS)-7a-Methyl-1,5-dioxo-2,3,5,6,7,7a-hexahydro-1H-indene-4-carboxyl-CoA (R13480). Catalysed by acyl-CoA dehydrogenase: ACRSBM_25920.
(3R)-2-(2-carboxyethyl)-3-methyl-6-oxocyclohex-1-ene-1-carboxyl-CoA => 9-Carboxy-6-methyl-3,7-dioxononanoyl-CoA. (3R)-2-(2-carboxyethyl)-3-methyl-6-oxocyclohex-1-ene-1-carboxyl-CoA + H2O <=> 9-Carboxy-6-methyl-3,7-dioxononanoyl-CoA (R13482, EC 4.1.-.-). Catalysed by COCHEA-CoA hydrolase alpha subunit: ACRSBM_25930.
5alpha-Androstane-3,17-dione => Androstenedione. 5alpha-Androstane-3,17-dione + Acceptor <=> Androstenedione + Reduced acceptor (R01834, EC 1.3.99.5). Catalysed by 3-oxo-5alpha-steroid 4-dehydrogenase: ACRSBM_19140.

The pathway described above: Steroid degradation - Lentzea xerophila
KEGG pathway lxr00984
Class: Metabolism > Xenobiotics biodegradation and metabolism
